Organism: Parazoarcus communis SWub3 = DSM 12120. Proteins placed by automatic annotation (unreviewed entries).

Sub-pathway: L-serine from 3-phospho-D-glycerate
Step 2 of 3: phosphoserine transaminase (EC 2.6.1.52). Genes: serC (DNK49_10760, A0A323UVT2)
  O-phospho-L-serine + 2-oxoglutarate = 3-phosphooxypyruvate + L-glutamate [RHEA:14329]
  4-(phosphooxy)-L-threonine + 2-oxoglutarate = (R)-3-hydroxy-2-oxo-4-phosphooxybutanoate + L-glutamate [RHEA:16573]
Step 3 of 3: phosphoserine phosphatase (EC 3.1.3.3). Genes: serB (DNK49_16620, A0A323USK3)
  O-phospho-D-serine + H2O = D-serine + phosphate [RHEA:24873]
  O-phospho-L-serine + H2O = L-serine + phosphate [RHEA:21208]

Pathway: L-serine biosynthesis (amino-acid biosynthesis) in Parazoarcus communis SWub3 = DSM 12120.
